A KEGG organism pathway
Organism: Luteibacter pinisoli (Prokaryotes > Bacteria > other Gammaproteobacteria > Luteibacter)
Genes are placed on KEGG's reference pathway by orthology. The organism may not use every step.

[Reaction sequence 1]
Step 1: 5-Phospho-alpha-D-ribose 1-diphosphate + L-Glutamine => 5-Phosphoribosylamine. 5-Phosphoribosylamine + Diphosphate + L-Glutamate <=> L-Glutamine + 5-Phospho-alpha-D-ribose 1-diphosphate + H2O (R01072, EC 2.4.2.14). Catalysed by amidophosphoribosyltransferase: purF (FIV34_14010).
Step 2: 5-Phosphoribosylamine => 5'-Phosphoribosylglycinamide. ATP + 5-Phosphoribosylamine + Glycine <=> ADP + Orthophosphate + 5'-Phosphoribosylglycinamide (R04144, EC 6.3.4.13). Catalysed by phosphoribosylamine---glycine ligase: purD (FIV34_01430).
Step 3: 5'-Phosphoribosylglycinamide => 5'-Phosphoribosyl-N-formylglycinamide. 10-Formyltetrahydrofolate + 5'-Phosphoribosylglycinamide <=> Tetrahydrofolate + 5'-Phosphoribosyl-N-formylglycinamide (R04325, EC 2.1.2.2). Catalysed by phosphoribosylglycinamide formyltransferase 1: FIV34_04655. Alternatively: Formate + ATP + 5'-Phosphoribosylglycinamide <=> ADP + Orthophosphate + 5'-Phosphoribosyl-N-formylglycinamide (R06974, EC 6.3.1.21). Catalysed by phosphoribosylglycinamide formyltransferase 2: purT (FIV34_05850).
Step 4: 5'-Phosphoribosyl-N-formylglycinamide => 2-(Formamido)-N1-(5'-phosphoribosyl)acetamidine. ATP + 5'-Phosphoribosyl-N-formylglycinamide + L-Glutamine + H2O <=> ADP + Orthophosphate + 2-(Formamido)-N1-(5'-phosphoribosyl)acetamidine + L-Glutamate (R04463, EC 6.3.5.3). Catalysed by phosphoribosylformylglycinamidine synthase: purL (FIV34_16790).
Step 5: 2-(Formamido)-N1-(5'-phosphoribosyl)acetamidine => Aminoimidazole ribotide. ATP + 2-(Formamido)-N1-(5'-phosphoribosyl)acetamidine <=> ADP + Orthophosphate + Aminoimidazole ribotide (R04208, EC 6.3.3.1). Catalysed by phosphoribosylformylglycinamidine cyclo-ligase: purM (FIV34_04660).
Step 6: Aminoimidazole ribotide => 5-Carboxyamino-1-(5-phospho-D-ribosyl)imidazole. ATP + Aminoimidazole ribotide + HCO3- <=> ADP + Orthophosphate + 5-Carboxyamino-1-(5-phospho-D-ribosyl)imidazole (R07404, EC 6.3.4.18). Catalysed by 5-(carboxyamino)imidazole ribonucleotide synthase: FIV34_06255.
Step 7: 5-Carboxyamino-1-(5-phospho-D-ribosyl)imidazole <=> 1-(5-Phospho-D-ribosyl)-5-amino-4-imidazolecarboxylate (R07405, EC 5.4.99.18). Catalysed by 5-(carboxyamino)imidazole ribonucleotide mutase: purE (FIV34_06250).
Step 8: 1-(5-Phospho-D-ribosyl)-5-amino-4-imidazolecarboxylate <=> 1-(5'-Phosphoribosyl)-5-amino-4-(N-succinocarboxamide)-imidazole. ATP + 1-(5-Phospho-D-ribosyl)-5-amino-4-imidazolecarboxylate + L-Aspartate <=> ADP + Orthophosphate + 1-(5'-Phosphoribosyl)-5-amino-4-(N-succinocarboxamide)-imidazole (R04591, EC 6.3.2.6). Catalysed by phosphoribosylaminoimidazole-succinocarboxamide synthase: FIV34_17885.
Step 9: 1-(5'-Phosphoribosyl)-5-amino-4-(N-succinocarboxamide)-imidazole <=> 1-(5'-Phosphoribosyl)-5-amino-4-imidazolecarboxamide. 1-(5'-Phosphoribosyl)-5-amino-4-(N-succinocarboxamide)-imidazole <=> Fumarate + 1-(5'-Phosphoribosyl)-5-amino-4-imidazolecarboxamide (R04559, EC 4.3.2.2). Catalysed by adenylosuccinate lyase: purB (FIV34_13190).
Step 10: 1-(5'-Phosphoribosyl)-5-amino-4-imidazolecarboxamide => 1-(5'-Phosphoribosyl)-5-formamido-4-imidazolecarboxamide. 10-Formyltetrahydrofolate + 1-(5'-Phosphoribosyl)-5-amino-4-imidazolecarboxamide <=> Tetrahydrofolate + 1-(5'-Phosphoribosyl)-5-formamido-4-imidazolecarboxamide (R04560, EC 2.1.2.3). Catalysed by phosphoribosylaminoimidazolecarboxamide formyltransferase / IMP cyclohydrolase: purH (FIV34_02750).
Step 11: 1-(5'-Phosphoribosyl)-5-formamido-4-imidazolecarboxamide <=> IMP. IMP + H2O <=> 1-(5'-Phosphoribosyl)-5-formamido-4-imidazolecarboxamide (R01127, EC 3.5.4.10). Catalysed by phosphoribosylaminoimidazolecarboxamide formyltransferase / IMP cyclohydrolase: purH.

[Reaction sequence 2 (genes listed for only part of it)]
Step 1: AMP => IMP. Reaction R00181. No gene is listed for this step.
Step 2: IMP => Inosine. IMP + H2O <=> Inosine + Orthophosphate (R01126, EC 3.1.3.5). Catalysed by 5'-nucleotidase: FIV34_14955; 5'-nucleotidase: FIV34_03115; 5'/3'-nucleotidase: surE (FIV34_13810).
Step 3: From the substrate of step 1: AMP => Adenosine. AMP + H2O <=> Adenosine + Orthophosphate (R00183, EC 3.1.3.5). Catalysed by 5'-nucleotidase: FIV34_14955; 5'-nucleotidase: FIV34_03115; 5'/3'-nucleotidase: surE.
Step 4: Adenosine => Inosine. Adenosine + H2O <=> Inosine + Ammonia (R01560, EC 3.5.4.4). Catalysed by purine-nucleoside/S-methyl-5'-thioadenosine phosphorylase / adenosine deaminase: pgeF (FIV34_17100).
Step 5: Inosine <=> Hypoxanthine. Inosine + Orthophosphate <=> Hypoxanthine + alpha-D-Ribose 1-phosphate (R01863, EC 2.4.2.1). Catalysed by purine-nucleoside/S-methyl-5'-thioadenosine phosphorylase / adenosine deaminase: pgeF.
Step 6: Hypoxanthine => Xanthine. Hypoxanthine + NAD+ + H2O <=> Xanthine + NADH + H+ (R01768, EC 1.17.1.4). Catalysed by xanthine dehydrogenase YagR molybdenum-binding subunit: FIV34_04160; xanthine dehydrogenase YagS FAD-binding subunit: FIV34_04155; xanthine dehydrogenase YagT iron-sulfur-binding subunit: paoA (FIV34_04150).
Step 7: Xanthine => Urate. Xanthine + NAD+ + H2O <=> Urate + NADH + H+ (R02103, EC 1.17.1.4). Catalysed by xanthine dehydrogenase YagR molybdenum-binding subunit: FIV34_04160; xanthine dehydrogenase YagS FAD-binding subunit: FIV34_04155; xanthine dehydrogenase YagT iron-sulfur-binding subunit: paoA.

[Reaction sequence 3]
Step 1: IMP => Xanthosine 5'-phosphate. IMP + NAD+ + H2O <=> Xanthosine 5'-phosphate + NADH + H+ (R01130, EC 1.1.1.205). Catalysed by IMP dehydrogenase: guaB (FIV34_10350).
Step 2: Xanthosine 5'-phosphate => GMP. ATP + Xanthosine 5'-phosphate + Ammonia <=> AMP + Diphosphate + GMP (R01230, EC 6.3.5.2). Catalysed by GMP synthase (glutamine-hydrolysing): guaA (FIV34_10345), FIV34_19660. Alternatively: ATP + Xanthosine 5'-phosphate + L-Glutamine + H2O <=> AMP + Diphosphate + GMP + L-Glutamate (R01231, EC 6.3.5.2). Catalysed by GMP synthase (glutamine-hydrolysing): guaA, FIV34_19660.
Step 3: GMP <=> GDP. ATP + GMP <=> ADP + GDP (R00332, EC 2.7.4.8). Catalysed by guanylate kinase: FIV34_18290.
Step 4: GDP <=> GTP. ATP + GDP <=> ADP + GTP (R00330, EC 2.7.4.6). Catalysed by nucleoside-diphosphate kinase: FIV34_10400.

[Reaction sequence 4]
Step 1: IMP => N6-(1,2-Dicarboxyethyl)-AMP. GTP + IMP + L-Aspartate <=> GDP + Orthophosphate + N6-(1,2-Dicarboxyethyl)-AMP (R01135, EC 6.3.4.4). Catalysed by adenylosuccinate synthase: FIV34_14035.
Step 2: N6-(1,2-Dicarboxyethyl)-AMP => AMP. N6-(1,2-Dicarboxyethyl)-AMP <=> Fumarate + AMP (R01083, EC 4.3.2.2). Catalysed by adenylosuccinate lyase: purB.
Step 3: AMP <=> ADP. ATP + AMP <=> 2 ADP (R00127, EC 2.7.4.3). Catalysed by adenylate kinase: FIV34_18105.
Step 4: ADP <=> ATP. ATP + NDP <=> ADP + Nucleoside triphosphate (R00331, EC 2.7.4.6). Catalysed by nucleoside-diphosphate kinase: FIV34_10400.

[Reaction sequence 5]
Step 1: ADP => dADP. dADP + Thioredoxin disulfide + H2O <=> Thioredoxin + ADP (R02017, EC 1.17.4.1). Catalysed by ribonucleoside-diphosphate reductase alpha chain: FIV34_19240, FIV34_17795; ribonucleoside-diphosphate reductase beta chain: FIV34_19245.
Step 2: dADP <=> dATP. ATP + dADP <=> ADP + dATP (R01137, EC 2.7.4.6). Catalysed by nucleoside-diphosphate kinase: FIV34_10400.
Step 3: New starting compound: GDP => dGDP. dGDP + Thioredoxin disulfide + H2O <=> GDP + Thioredoxin (R02019, EC 1.17.4.1). Catalysed by ribonucleoside-diphosphate reductase alpha chain: FIV34_19240, FIV34_17795; ribonucleoside-diphosphate reductase beta chain: FIV34_19245.
Step 4: dGDP <=> dGTP. ATP + dGDP <=> ADP + dGTP (R01857, EC 2.7.4.6). Catalysed by nucleoside-diphosphate kinase: FIV34_10400.
Step 5: New starting compound: CDP => dCDP. dCDP + Thioredoxin disulfide + H2O <=> Thioredoxin + CDP (R02024, EC 1.17.4.1). Catalysed by ribonucleoside-diphosphate reductase alpha chain: FIV34_19240, FIV34_17795; ribonucleoside-diphosphate reductase beta chain: FIV34_19245.
Step 6: dCDP => dCTP. ATP + dCDP <=> ADP + dCTP (R02326, EC 2.7.4.6). Catalysed by nucleoside-diphosphate kinase: FIV34_10400.
Step 7: New starting compound: UDP => dUDP. dUDP + Thioredoxin disulfide + H2O <=> Thioredoxin + UDP (R02018, EC 1.17.4.1). Catalysed by ribonucleoside-diphosphate reductase alpha chain: FIV34_19240, FIV34_17795; ribonucleoside-diphosphate reductase beta chain: FIV34_19245.
Step 8: dUDP => dUTP. ATP + dUDP <=> ADP + dUTP (R02331, EC 2.7.4.6). Catalysed by nucleoside-diphosphate kinase: FIV34_10400.

[Reaction sequence 6 (genes listed for only part of it)]
Step 1: GMP => Guanosine. GMP + H2O <=> Guanosine + Orthophosphate (R01227, EC 3.1.3.5). Catalysed by 5'-nucleotidase: FIV34_14955; 5'-nucleotidase: FIV34_03115; 5'/3'-nucleotidase: surE.
Step 2: Guanosine <=> Guanine. Guanosine + Orthophosphate <=> Guanine + alpha-D-Ribose 1-phosphate (R02147, EC 2.4.2.1). Catalysed by purine-nucleoside/S-methyl-5'-thioadenosine phosphorylase / adenosine deaminase: pgeF.
Step 3: Guanine => Xanthine. Reaction R01676. No gene is listed for this step.
Step 4: Xanthine => Urate. Reaction R02103 (FIV34_04160, FIV34_04155, paoA), as in step 7 of reaction sequence 2.

[Further reactions]
- D-Ribose 5-phosphate => 5-Phospho-alpha-D-ribose 1-diphosphate. ATP + D-Ribose 5-phosphate <=> AMP + 5-Phospho-alpha-D-ribose 1-diphosphate (R01049, EC 2.7.6.1). Catalysed by ribose-phosphate pyrophosphokinase: FIV34_04910.
- 1-(5'-Phosphoribosyl)-5-amino-4-imidazolecarboxamide <=> 5-Amino-4-imidazolecarboxyamide. 1-(5'-Phosphoribosyl)-5-amino-4-imidazolecarboxamide + Diphosphate <=> 5-Amino-4-imidazolecarboxyamide + 5-Phospho-alpha-D-ribose 1-diphosphate (R04378, EC 2.4.2.7). Catalysed by adenine phosphoribosyltransferase: FIV34_16930.
- AMP => Adenine. AMP + H2O <=> Adenine + D-Ribose 5-phosphate (R00182, EC 3.2.2.4). Catalysed by AMP nucleosidase: FIV34_02115; pyrimidine/purine-5'-nucleotide nucleosidase: FIV34_06295.
- Hypoxanthine => IMP. IMP + Diphosphate <=> Hypoxanthine + 5-Phospho-alpha-D-ribose 1-diphosphate (R01132, EC 2.4.2.8). Catalysed by hypoxanthine phosphoribosyltransferase: FIV34_08535.
- dAMP <=> dADP. ATP + dAMP <=> ADP + dADP (R01547, EC 2.7.4.3). Catalysed by adenylate kinase: FIV34_18105.
- dAMP <=> Deoxyadenosine. dAMP + H2O <=> Deoxyadenosine + Orthophosphate (R02088, EC 3.1.3.5). Catalysed by 5'-nucleotidase: FIV34_14955; 5'-nucleotidase: FIV34_03115; 5'/3'-nucleotidase: surE.
- AMP <=> Adenine. AMP + Diphosphate <=> Adenine + 5-Phospho-alpha-D-ribose 1-diphosphate (R00190, EC 2.4.2.7). Catalysed by adenine phosphoribosyltransferase: FIV34_16930.
- Adenosine <=> AMP. ATP + Adenosine <=> ADP + AMP (R00185, EC 2.7.1.20). Catalysed by adenosine kinase: FIV34_18000.
- Adenosine <=> Adenine. Adenosine + Orthophosphate <=> Adenine + alpha-D-Ribose 1-phosphate (R01561, EC 2.4.2.1). Catalysed by purine-nucleoside/S-methyl-5'-thioadenosine phosphorylase / adenosine deaminase: pgeF.
- Xanthine => Xanthosine 5'-phosphate. Xanthosine 5'-phosphate + Diphosphate <=> Xanthine + 5-Phospho-alpha-D-ribose 1-diphosphate (R02142, EC 2.4.2.8). Catalysed by hypoxanthine phosphoribosyltransferase: FIV34_08535.
- Xanthosine 5'-phosphate => Xanthosine. Xanthosine 5'-phosphate + H2O <=> Xanthosine + Orthophosphate (R02719, EC 3.1.3.5). Catalysed by 5'-nucleotidase: FIV34_14955; 5'-nucleotidase: FIV34_03115; 5'/3'-nucleotidase: surE.
- P1,P4-Bis(5'-adenosyl)tetraphosphate => ADP. P1,P4-Bis(5'-adenosyl)tetraphosphate + H2O <=> 2 ADP (R00125, EC 3.6.1.41). Catalysed by bis(5'-nucleosyl)-tetraphosphatase (symmetrical): FIV34_17335.
- ATP => AMP. ATP + H2O <=> AMP + Diphosphate (R00087, EC 3.6.1.9). Catalysed by nucleoside triphosphate diphosphatase: mazG (FIV34_16620).
- ATP => 3',5'-Cyclic AMP. ATP <=> 3',5'-Cyclic AMP + Diphosphate (R00089, EC 4.6.1.1). Catalysed by adenylate cyclase: FIV34_08525.
- Guanine => GMP. GMP + Diphosphate <=> Guanine + 5-Phospho-alpha-D-ribose 1-diphosphate (R01229, EC 2.4.2.8). Catalysed by hypoxanthine phosphoribosyltransferase: FIV34_08535.
- dGTP => dGMP. dGTP + H2O <=> dGMP + Diphosphate (R01855, EC 3.6.1.-). Catalysed by XTP/dITP diphosphohydrolase: rdgB (FIV34_18440).
- dGMP <=> Deoxyguanosine. dGMP + H2O <=> Deoxyguanosine + Orthophosphate (R01968, EC 3.1.3.5). Catalysed by 5'-nucleotidase: FIV34_14955; 5'-nucleotidase: FIV34_03115; 5'/3'-nucleotidase: surE.
- dGMP <=> dGDP. ATP + dGMP <=> ADP + dGDP (R02090, EC 2.7.4.8). Catalysed by guanylate kinase: FIV34_18290.
- N6-Succino-2-amino-2'-deoxyadenylate => dZMP. N6-Succino-2-amino-2'-deoxyadenylate <=> dZMP + Fumarate (R12851, EC 4.3.2.2). Catalysed by adenylosuccinate lyase: purB.
- dZMP => dZDP. dZMP + ATP <=> dZDP + ADP (R12852, EC 2.7.4.8). Catalysed by guanylate kinase: FIV34_18290.
- dZDP => dZTP. dZDP + ATP <=> dZTP + ADP (R12853, EC 2.7.4.6). Catalysed by nucleoside-diphosphate kinase: FIV34_10400.
- GTP => GMP. GTP + H2O <=> GMP + Diphosphate (R00426, EC 3.6.1.9). Catalysed by nucleoside triphosphate diphosphatase: mazG.
- GTP => Guanosine 3'-diphosphate 5'-triphosphate. ATP + GTP <=> AMP + Guanosine 3'-diphosphate 5'-triphosphate (R00429, EC 2.7.6.5). Catalysed by GTP pyrophosphokinase: FIV34_15535; GTP diphosphokinase / guanosine-3',5'-bis(diphosphate) 3'-diphosphatase: FIV34_18250.
- Guanosine 3'-diphosphate 5'-triphosphate <=> Guanosine 3',5'-bis(diphosphate). Guanosine 3'-diphosphate 5'-triphosphate + H2O <=> Guanosine 3',5'-bis(diphosphate) + Orthophosphate (R03409, EC 3.6.1.11, 3.6.1.40). Catalysed by exopolyphosphatase / guanosine-5'-triphosphate,3'-diphosphate pyrophosphatase: FIV34_13990.
- Guanosine 3',5'-bis(diphosphate) <=> GDP. Guanosine 3',5'-bis(diphosphate) + H2O <=> GDP + Diphosphate (R00336, EC 3.1.7.2). Catalysed by GTP diphosphokinase / guanosine-3',5'-bis(diphosphate) 3'-diphosphatase: FIV34_18250.
- GTP => 3',5'-Cyclic GMP. GTP <=> 3',5'-Cyclic GMP + Diphosphate (R00434, EC 4.6.1.1). Catalysed by adenylate cyclase: FIV34_08525.
- ITP => IDP. ITP + H2O <=> IDP + Orthophosphate (R00719, EC 3.6.1.73). Catalysed by inosine/xanthosine triphosphatase: yjjX (FIV34_10225).
- IDP <=> ITP. ATP + IDP <=> ADP + ITP (R00722, EC 2.7.4.6). Catalysed by nucleoside-diphosphate kinase: FIV34_10400.
- ITP => IMP. ITP + H2O <=> IMP + Diphosphate (R00720, EC 3.6.1.66). Catalysed by XTP/dITP diphosphohydrolase: rdgB; nucleoside triphosphate diphosphatase: mazG.
- ADP-ribose => D-Ribose 5-phosphate. ADP-ribose + H2O <=> AMP + D-Ribose 5-phosphate (R01054, EC 3.6.1.13, 3.6.1.-). Catalysed by ADP-ribose diphosphatase: FIV34_05730; ADP compounds hydrolase: nudE (FIV34_16630).
- alpha-D-Ribose 1-phosphate <=> D-Ribose 5-phosphate (R01057, EC 5.4.2.2). Catalysed by phosphoglucomutase: FIV34_10230; phosphomannomutase / phosphoglucomutase: FIV34_04345, FIV34_19740.
- XTP => Xanthosine 5'-phosphate. XTP + H2O <=> Xanthosine 5'-phosphate + Diphosphate (R02720, EC 3.6.1.66). Catalysed by XTP/dITP diphosphohydrolase: rdgB.
- dIDP <=> dITP. ATP + dIDP <=> ADP + dITP (R03530, EC 2.7.4.6). Catalysed by nucleoside-diphosphate kinase: FIV34_10400.
- dITP => 2'-Deoxyinosine 5'-phosphate. dITP + H2O <=> 2'-Deoxyinosine 5'-phosphate + Diphosphate (R03531, EC 3.6.1.66). Catalysed by XTP/dITP diphosphohydrolase: rdgB.
- 2',3'-Cyclic AMP => 3'-AMP. 2',3'-Cyclic AMP + H2O <=> 3'-AMP (R03537, EC 3.1.4.16). Catalysed by 2',3'-cyclic-nucleotide 2'-phosphodiesterase / 3'-nucleotidase: FIV34_19445.
- 3'-AMP => Adenosine. 3'-AMP + H2O <=> Adenosine + Orthophosphate (R01562, EC 3.1.3.6). Catalysed by 2',3'-cyclic-nucleotide 2'-phosphodiesterase / 3'-nucleotidase: FIV34_19445; 5'/3'-nucleotidase: surE.
- 2',3'-Cyclic GMP => Guanosine 3'-phosphate. 2',3'-Cyclic GMP + H2O <=> Guanosine 3'-phosphate (R05135, EC 3.1.4.16). Catalysed by 2',3'-cyclic-nucleotide 2'-phosphodiesterase / 3'-nucleotidase: FIV34_19445.
- Guanosine 3'-phosphate => Guanosine. Guanosine 3'-phosphate + H2O <=> Guanosine + Orthophosphate (R02148, EC 3.1.3.6). Catalysed by 2',3'-cyclic-nucleotide 2'-phosphodiesterase / 3'-nucleotidase: FIV34_19445; 5'/3'-nucleotidase: surE.
- Sulfate => Adenylyl sulfate. ATP + Sulfate <=> Diphosphate + Adenylyl sulfate (R00529, EC 2.7.7.4). Catalysed by bifunctional enzyme CysN/CysC: cysC (FIV34_18400); sulfate adenylyltransferase subunit 2: cysD (FIV34_18395).
- Adenylyl sulfate => 3'-Phosphoadenylyl sulfate. ATP + Adenylyl sulfate <=> ADP + 3'-Phosphoadenylyl sulfate (R00509, EC 2.7.1.25). Catalysed by bifunctional enzyme CysN/CysC: cysC.

The pathway described above: Purine metabolism - Luteibacter pinisoli
KEGG pathway lpy00230
Class: Metabolism > Nucleotide metabolism

[Modules complete in this genome]
- De novo purine biosynthesis, PRPP + glutamine => IMP (M00048)
- Adenine ribonucleotide biosynthesis, IMP => ADP,ATP (M00049)
- Guanine ribonucleotide biosynthesis, IMP => GDP,GTP (M00050)
- Deoxyribonucleotide biosynthesis, ADP/GDP/CDP/UDP => dATP/dGTP/dCTP/dUTP (M00053)
- PRPP biosynthesis, ribose-5P => PRPP (M00005)
- Adenine ribonucleotide degradation, AMP => Urate (M00958)
